1,4-dihydroxy-2-naphthoate biosynthesis in Amycolatopsis orientalis

Class: Quinol/quinone metabolism. Proteins placed by automatic annotation (unreviewed entries).

Sub-pathway: 1,4-dihydroxy-2-naphthoate from chorismate
Step 2 of 7: 2-succinyl-5-enolpyruvyl-6-hydroxy-3-cyclohexene-1-carboxylic-acid synthase (EC 2.2.1.9). Genes: menD (SD37_38670, A0A193C8J5)
  isochorismate + 2-oxoglutarate + H(+) = 5-enolpyruvoyl-6-hydroxy-2-succinyl-cyclohex-3-ene-1-carboxylate + CO2 [RHEA:25593]
Step 4 of 7: o-succinylbenzoate synthase (EC 4.2.1.113). Genes: menC (SD37_03795, A0A193BRR0)
  (1R,6R)-6-hydroxy-2-succinyl-cyclohexa-2,4-diene-1-carboxylate = 2-succinylbenzoate + H2O [RHEA:10196]
Step 6 of 7: 1,4-dihydroxy-2-naphthoyl-CoA synthase (EC 4.1.3.36). Genes: menB (SD37_38675, A0A193C8X3)
  2-succinylbenzoyl-CoA + H(+) = 1,4-dihydroxy-2-naphthoyl-CoA + H2O [RHEA:26562]

Not placed at a step:
Other members. Genes: SD37_21675 (A0A193C0Q2)
